A KEGG organism pathway
Organism: Mytilus californianus (California mussel) (Eukaryotes > Animals > other Protostomes > Mollusks)
Derived from the reference map by orthology, which does not show that the pathway is active here.

[Reaction sequence 1 (genes listed for only part of it)]
1) 5-Phospho-alpha-D-ribose 1-diphosphate + L-Glutamine => 5-Phosphoribosylamine. 5-Phosphoribosylamine + Diphosphate + L-Glutamate <=> L-Glutamine + 5-Phospho-alpha-D-ribose 1-diphosphate + H2O (R01072, EC 2.4.2.14). Catalysed by amidophosphoribosyltransferase: 127716246.
2) 5-Phosphoribosylamine => 5'-Phosphoribosylglycinamide. ATP + 5-Phosphoribosylamine + Glycine <=> ADP + Orthophosphate + 5'-Phosphoribosylglycinamide (R04144, EC 6.3.4.13). Catalysed by phosphoribosylamine--glycine ligase / phosphoribosylglycinamide formyltransferase / phosphoribosylformylglycinamidine cyclo-ligase: 127706307.
3) 5'-Phosphoribosylglycinamide => 5'-Phosphoribosyl-N-formylglycinamide. 10-Formyltetrahydrofolate + 5'-Phosphoribosylglycinamide <=> Tetrahydrofolate + 5'-Phosphoribosyl-N-formylglycinamide (R04325, EC 2.1.2.2). Catalysed by phosphoribosylamine--glycine ligase / phosphoribosylglycinamide formyltransferase / phosphoribosylformylglycinamidine cyclo-ligase: 127706307.
4) 5'-Phosphoribosyl-N-formylglycinamide => 2-(Formamido)-N1-(5'-phosphoribosyl)acetamidine. ATP + 5'-Phosphoribosyl-N-formylglycinamide + L-Glutamine + H2O <=> ADP + Orthophosphate + 2-(Formamido)-N1-(5'-phosphoribosyl)acetamidine + L-Glutamate (R04463, EC 6.3.5.3). Catalysed by phosphoribosylformylglycinamidine synthase: 127726469.
5) 2-(Formamido)-N1-(5'-phosphoribosyl)acetamidine => Aminoimidazole ribotide. ATP + 2-(Formamido)-N1-(5'-phosphoribosyl)acetamidine <=> ADP + Orthophosphate + Aminoimidazole ribotide (R04208, EC 6.3.3.1). Catalysed by phosphoribosylamine--glycine ligase / phosphoribosylglycinamide formyltransferase / phosphoribosylformylglycinamidine cyclo-ligase: 127706307.
6) Aminoimidazole ribotide => 5-Carboxyamino-1-(5-phospho-D-ribosyl)imidazole. Reaction R07404. No gene is listed for this step.
7) 5-Carboxyamino-1-(5-phospho-D-ribosyl)imidazole <=> 1-(5-Phospho-D-ribosyl)-5-amino-4-imidazolecarboxylate. Reaction R07405. No gene is listed for this step.
* Alternative to steps 6-7: Aminoimidazole ribotide <=> 1-(5-Phospho-D-ribosyl)-5-amino-4-imidazolecarboxylate. 1-(5-Phospho-D-ribosyl)-5-amino-4-imidazolecarboxylate <=> Aminoimidazole ribotide + CO2 (R04209, EC 4.1.1.21). Catalysed by phosphoribosylaminoimidazole carboxylase / phosphoribosylaminoimidazole-succinocarboxamide synthase: 127714300.
8) 1-(5-Phospho-D-ribosyl)-5-amino-4-imidazolecarboxylate <=> 1-(5'-Phosphoribosyl)-5-amino-4-(N-succinocarboxamide)-imidazole. ATP + 1-(5-Phospho-D-ribosyl)-5-amino-4-imidazolecarboxylate + L-Aspartate <=> ADP + Orthophosphate + 1-(5'-Phosphoribosyl)-5-amino-4-(N-succinocarboxamide)-imidazole (R04591, EC 6.3.2.6). Catalysed by phosphoribosylaminoimidazole carboxylase / phosphoribosylaminoimidazole-succinocarboxamide synthase: 127714300.
9) 1-(5'-Phosphoribosyl)-5-amino-4-(N-succinocarboxamide)-imidazole <=> 1-(5'-Phosphoribosyl)-5-amino-4-imidazolecarboxamide. 1-(5'-Phosphoribosyl)-5-amino-4-(N-succinocarboxamide)-imidazole <=> Fumarate + 1-(5'-Phosphoribosyl)-5-amino-4-imidazolecarboxamide (R04559, EC 4.3.2.2). Catalysed by adenylosuccinate lyase: 127728390.
10) 1-(5'-Phosphoribosyl)-5-amino-4-imidazolecarboxamide => 1-(5'-Phosphoribosyl)-5-formamido-4-imidazolecarboxamide. 10-Formyltetrahydrofolate + 1-(5'-Phosphoribosyl)-5-amino-4-imidazolecarboxamide <=> Tetrahydrofolate + 1-(5'-Phosphoribosyl)-5-formamido-4-imidazolecarboxamide (R04560, EC 2.1.2.3). Catalysed by phosphoribosylaminoimidazolecarboxamide formyltransferase / IMP cyclohydrolase: 127728203.
11) 1-(5'-Phosphoribosyl)-5-formamido-4-imidazolecarboxamide <=> IMP. IMP + H2O <=> 1-(5'-Phosphoribosyl)-5-formamido-4-imidazolecarboxamide (R01127, EC 3.5.4.10). Catalysed by phosphoribosylaminoimidazolecarboxamide formyltransferase / IMP cyclohydrolase: 127728203.

[Reaction sequence 2]
1) AMP => IMP. AMP + H2O <=> IMP + Ammonia (R00181, EC 3.5.4.6). Catalysed by AMP deaminase: 127701458.
2) IMP => Inosine. IMP + H2O <=> Inosine + Orthophosphate (R01126, EC 3.1.3.5). Catalysed by 5'-nucleotidase: 127703100, 127709193, 127733300, 127734981; 5'-nucleotidase: 127725779, 127725963.
3) From the substrate of step 1: AMP => Adenosine. AMP + H2O <=> Adenosine + Orthophosphate (R00183, EC 3.1.3.5). Catalysed by 5'-nucleotidase: 127703100, 127709193, 127733300, 127734981; 5'-nucleotidase: 127725779, 127725963.
4) Adenosine => Inosine. Adenosine + H2O <=> Inosine + Ammonia (R01560, EC 3.5.4.4). Catalysed by adenosine deaminase CECR1: 127700069.
5) Inosine <=> Hypoxanthine. Inosine + Orthophosphate <=> Hypoxanthine + alpha-D-Ribose 1-phosphate (R01863, EC 2.4.2.1). Catalysed by purine-nucleoside phosphorylase: 127701081, 127738610.
6) Hypoxanthine => Xanthine. Hypoxanthine + NAD+ + H2O <=> Xanthine + NADH + H+ (R01768, EC 1.17.1.4). Catalysed by xanthine dehydrogenase/oxidase: 127699183, 127699208, 127729338. Alternatively: Hypoxanthine + Oxygen + H2O <=> Xanthine + Hydrogen peroxide (R01769, EC 1.17.3.2). Catalysed by xanthine dehydrogenase/oxidase: 127699183, 127699208, 127729338.
7) Xanthine => Urate. Xanthine + NAD+ + H2O <=> Urate + NADH + H+ (R02103, EC 1.17.1.4). Catalysed by xanthine dehydrogenase/oxidase: 127699183, 127699208, 127729338. Alternatively: Xanthine + H2O + Oxygen <=> Urate + Hydrogen peroxide (R02107, EC 1.17.3.2). Catalysed by xanthine dehydrogenase/oxidase: 127699183, 127699208, 127729338.

[Reaction sequence 3]
1) Xanthine => Urate. Reaction R02103 (127699183, 127699208, 127729338), as in step 7 of reaction sequence 2. Alternatively: Reaction R02107 (127699183, 127699208, 127729338), as in step 7 of reaction sequence 2.
2) Urate => 5-Hydroxyisourate. Urate + Oxygen + H2O <=> 5-Hydroxyisourate + Hydrogen peroxide (R02106, EC 1.7.3.3). Catalysed by urate oxidase: 127729973.
3) 5-Hydroxyisourate => 5-Hydroxy-2-oxo-4-ureido-2,5-dihydro-1H-imidazole-5-carboxylate. 5-Hydroxyisourate + H2O <=> 5-Hydroxy-2-oxo-4-ureido-2,5-dihydro-1H-imidazole-5-carboxylate (R06601, EC 3.5.2.17). Catalysed by 5-hydroxyisourate hydrolase: 127716316.
4) 5-Hydroxy-2-oxo-4-ureido-2,5-dihydro-1H-imidazole-5-carboxylate => (S)-Allantoin. 5-Hydroxy-2-oxo-4-ureido-2,5-dihydro-1H-imidazole-5-carboxylate <=> (S)-Allantoin + CO2 (R06604, EC 4.1.1.97). Catalysed by 2-oxo-4-hydroxy-4-carboxy-5-ureidoimidazoline decarboxylase: 127714634.
5) (S)-Allantoin <=> Allantoate. (S)-Allantoin + H2O <=> Allantoate (R02425, EC 3.5.2.5). Catalysed by allantoinase: 127720308.
6) Allantoate <=> Urea. Allantoate + H2O <=> (S)-Ureidoglycolate + Urea (R02422, EC 3.5.3.4). Catalysed by allantoicase: 127735689.

[Reaction sequence 4]
1) IMP => N6-(1,2-Dicarboxyethyl)-AMP. GTP + IMP + L-Aspartate <=> GDP + Orthophosphate + N6-(1,2-Dicarboxyethyl)-AMP (R01135, EC 6.3.4.4). Catalysed by adenylosuccinate synthase: 127698964.
2) N6-(1,2-Dicarboxyethyl)-AMP => AMP. N6-(1,2-Dicarboxyethyl)-AMP <=> Fumarate + AMP (R01083, EC 4.3.2.2). Catalysed by adenylosuccinate lyase: 127728390.
3) AMP <=> ADP. ATP + AMP <=> 2 ADP (R00127, EC 2.7.4.3). Catalysed by adenylate kinase: 127698733, 127723652, 127729233; adenylate kinase: 127736025; adenylate/nucleoside-diphosphate kinase: 127725428. Alternatively: Nucleoside triphosphate + AMP <=> NDP + ADP (R00333, EC 2.7.4.10). Catalysed by nucleoside-triphosphate--adenylate kinase: 127731262.
4) ADP <=> ATP. ATP + NDP <=> ADP + Nucleoside triphosphate (R00331, EC 2.7.4.6). Catalysed by nucleoside-diphosphate kinase: 127726221, 127737942, 127738619; adenylate/nucleoside-diphosphate kinase: 127725428.

[Reaction sequence 5]
1) IMP => Xanthosine 5'-phosphate. IMP + NAD+ + H2O <=> Xanthosine 5'-phosphate + NADH + H+ (R01130, EC 1.1.1.205). Catalysed by IMP dehydrogenase: 127726920.
2) Xanthosine 5'-phosphate => GMP. ATP + Xanthosine 5'-phosphate + Ammonia <=> AMP + Diphosphate + GMP (R01230, EC 6.3.5.2). Catalysed by GMP synthase (glutamine-hydrolysing): 127720303. Alternatively: ATP + Xanthosine 5'-phosphate + L-Glutamine + H2O <=> AMP + Diphosphate + GMP + L-Glutamate (R01231, EC 6.3.5.2). Catalysed by GMP synthase (glutamine-hydrolysing): 127720303.
3) GMP <=> GDP. ATP + GMP <=> ADP + GDP (R00332, EC 2.7.4.8). Catalysed by guanylate kinase: 127718414.
4) GDP <=> GTP. ATP + GDP <=> ADP + GTP (R00330, EC 2.7.4.6). Catalysed by nucleoside-diphosphate kinase: 127726221, 127737942, 127738619; adenylate/nucleoside-diphosphate kinase: 127725428.

[Reaction sequence 6]
1) GMP => Guanosine. GMP + H2O <=> Guanosine + Orthophosphate (R01227, EC 3.1.3.5). Catalysed by 5'-nucleotidase: 127703100, 127709193, 127733300, 127734981; 5'-nucleotidase: 127725779, 127725963.
2) Guanosine <=> Guanine. Guanosine + Orthophosphate <=> Guanine + alpha-D-Ribose 1-phosphate (R02147, EC 2.4.2.1). Catalysed by purine-nucleoside phosphorylase: 127701081, 127738610.
3) Guanine => Xanthine. Guanine + H2O <=> Xanthine + Ammonia (R01676, EC 3.5.4.3). Catalysed by guanine deaminase: 127729488.
4) Xanthine => Urate. Reaction R02103 (127699183, 127699208, 127729338), as in step 7 of reaction sequence 2. Alternatively: Reaction R02107 (127699183, 127699208, 127729338), as in step 7 of reaction sequence 2.

[Reaction sequence 7]
1) ADP => dADP. dADP + Thioredoxin disulfide + H2O <=> Thioredoxin + ADP (R02017, EC 1.17.4.1). Catalysed by ribonucleoside-diphosphate reductase subunit M1: 127716728; ribonucleoside-diphosphate reductase subunit M2: 127712336.
2) dADP <=> dATP. ATP + dADP <=> ADP + dATP (R01137, EC 2.7.4.6). Catalysed by nucleoside-diphosphate kinase: 127726221, 127737942, 127738619; adenylate/nucleoside-diphosphate kinase: 127725428.
3) New starting compound: GDP => dGDP. dGDP + Thioredoxin disulfide + H2O <=> GDP + Thioredoxin (R02019, EC 1.17.4.1). Catalysed by ribonucleoside-diphosphate reductase subunit M1: 127716728; ribonucleoside-diphosphate reductase subunit M2: 127712336.
4) dGDP <=> dGTP. ATP + dGDP <=> ADP + dGTP (R01857, EC 2.7.4.6). Catalysed by nucleoside-diphosphate kinase: 127726221, 127737942, 127738619; adenylate/nucleoside-diphosphate kinase: 127725428.
5) New starting compound: CDP => dCDP. dCDP + Thioredoxin disulfide + H2O <=> Thioredoxin + CDP (R02024, EC 1.17.4.1). Catalysed by ribonucleoside-diphosphate reductase subunit M1: 127716728; ribonucleoside-diphosphate reductase subunit M2: 127712336.
6) dCDP => dCTP. ATP + dCDP <=> ADP + dCTP (R02326, EC 2.7.4.6). Catalysed by nucleoside-diphosphate kinase: 127726221, 127737942, 127738619; adenylate/nucleoside-diphosphate kinase: 127725428.
7) New starting compound: UDP => dUDP. dUDP + Thioredoxin disulfide + H2O <=> Thioredoxin + UDP (R02018, EC 1.17.4.1). Catalysed by ribonucleoside-diphosphate reductase subunit M1: 127716728; ribonucleoside-diphosphate reductase subunit M2: 127712336.
8) dUDP => dUTP. ATP + dUDP <=> ADP + dUTP (R02331, EC 2.7.4.6). Catalysed by nucleoside-diphosphate kinase: 127726221, 127737942, 127738619; adenylate/nucleoside-diphosphate kinase: 127725428.

[Further reactions]
* D-Ribose 5-phosphate => 5-Phospho-alpha-D-ribose 1-diphosphate. ATP + D-Ribose 5-phosphate <=> AMP + 5-Phospho-alpha-D-ribose 1-diphosphate (R01049, EC 2.7.6.1). Catalysed by ribose-phosphate pyrophosphokinase: 127714480.
* 1-(5'-Phosphoribosyl)-5-amino-4-imidazolecarboxamide <=> 5-Amino-4-imidazolecarboxyamide. 1-(5'-Phosphoribosyl)-5-amino-4-imidazolecarboxamide + Diphosphate <=> 5-Amino-4-imidazolecarboxyamide + 5-Phospho-alpha-D-ribose 1-diphosphate (R04378, EC 2.4.2.7). Catalysed by adenine phosphoribosyltransferase: 127701698.
* Hypoxanthine => IMP. IMP + Diphosphate <=> Hypoxanthine + 5-Phospho-alpha-D-ribose 1-diphosphate (R01132, EC 2.4.2.8). Catalysed by hypoxanthine phosphoribosyltransferase: 127730454.
* Adenine <=> Deoxyadenosine. Deoxyadenosine + Orthophosphate <=> Adenine + 2-Deoxy-D-ribose 1-phosphate (R02557, EC 2.4.2.1). Catalysed by purine-nucleoside phosphorylase: 127701081, 127738610.
* dAMP <=> dADP. ATP + dAMP <=> ADP + dADP (R01547, EC 2.7.4.3). Catalysed by adenylate kinase: 127698733, 127723652, 127729233; adenylate kinase: 127736025; adenylate/nucleoside-diphosphate kinase: 127725428.
* dAMP <=> Deoxyadenosine. dAMP + H2O <=> Deoxyadenosine + Orthophosphate (R02088, EC 3.1.3.5, 3.1.3.89). Catalysed by 5'-nucleotidase: 127703100, 127709193, 127733300, 127734981; 5'-deoxynucleotidase: 127723766; 5'-nucleotidase: 127725779, 127725963.
* Deoxyadenosine => Deoxyinosine. Deoxyadenosine + H2O <=> Deoxyinosine + Ammonia (R02556, EC 3.5.4.4). Catalysed by adenosine deaminase CECR1: 127700069.
* Deoxyinosine <=> Hypoxanthine. Deoxyinosine + Orthophosphate <=> Hypoxanthine + 2-Deoxy-D-ribose 1-phosphate (R02748, EC 2.4.2.1). Catalysed by purine-nucleoside phosphorylase: 127701081, 127738610.
* Adenine => 8-Hydroxyadenine. Adenine + NAD+ + H2O <=> 8-Hydroxyadenine + NADH + H+ (R12987, EC 1.17.1.4). Catalysed by xanthine dehydrogenase/oxidase: 127699183, 127699208, 127729338.
* 8-Hydroxyadenine => 2,8-Dihydroxyadenine. 8-Hydroxyadenine + NAD+ + H2O <=> 2,8-Dihydroxyadenine + NADH + H+ (R12988, EC 1.17.1.4). Catalysed by xanthine dehydrogenase/oxidase: 127699183, 127699208, 127729338.
* 8-Hydroxyadenine => 2,8-Dihydroxyadenine. 8-Hydroxyadenine + H2O + Oxygen <=> 2,8-Dihydroxyadenine + Hydrogen peroxide (R12990, EC 1.17.3.2). Catalysed by xanthine dehydrogenase/oxidase: 127699183, 127699208, 127729338.
* Adenine => 8-Hydroxyadenine. Adenine + H2O + Oxygen <=> 8-Hydroxyadenine + Hydrogen peroxide (R12989, EC 1.17.3.2). Catalysed by xanthine dehydrogenase/oxidase: 127699183, 127699208, 127729338.
* AMP <=> Adenine. AMP + Diphosphate <=> Adenine + 5-Phospho-alpha-D-ribose 1-diphosphate (R00190, EC 2.4.2.7). Catalysed by adenine phosphoribosyltransferase: 127701698.
* Adenosine <=> AMP. ATP + Adenosine <=> ADP + AMP (R00185, EC 2.7.1.20). Catalysed by adenosine kinase: 127707728, 127733866.
* Adenosine <=> Adenine. Adenosine + Orthophosphate <=> Adenine + alpha-D-Ribose 1-phosphate (R01561, EC 2.4.2.1). Catalysed by purine-nucleoside phosphorylase: 127701081, 127738610.
* Xanthine => Xanthosine 5'-phosphate. Xanthosine 5'-phosphate + Diphosphate <=> Xanthine + 5-Phospho-alpha-D-ribose 1-diphosphate (R02142, EC 2.4.2.8). Catalysed by hypoxanthine phosphoribosyltransferase: 127730454.
* Xanthosine 5'-phosphate => Xanthosine. Xanthosine 5'-phosphate + H2O <=> Xanthosine + Orthophosphate (R02719, EC 3.1.3.5). Catalysed by 5'-nucleotidase: 127703100, 127709193, 127733300, 127734981; 5'-nucleotidase: 127725779, 127725963.
* Xanthosine <=> Xanthine. Xanthosine + Orthophosphate <=> Xanthine + alpha-D-Ribose 1-phosphate (R02297, EC 2.4.2.1). Catalysed by purine-nucleoside phosphorylase: 127701081, 127738610.
* Urea => HCO3- + Ammonia. Urea + 2 H2O <=> HCO3- + 2 Ammonia (R13420, EC 3.5.1.5). Catalysed by urease: 127719909.
* ATP => ADP. ATP + H2O <=> ADP + Orthophosphate (R00086, EC 3.6.1.15). Catalysed by nucleoside-triphosphatase: 127738766.
* ATP => 3',5'-Cyclic AMP. ATP <=> 3',5'-Cyclic AMP + Diphosphate (R00089, EC 4.6.1.1). Catalysed by adenylate cyclase 5: 127730647; adenylate cyclase 9: 127714109; adenylate cyclase 10: 127737143.
* 3',5'-Cyclic AMP => AMP. 3',5'-Cyclic AMP + H2O <=> AMP (R00191, EC 3.1.4.17, 3.1.4.53). Catalysed by cAMP-specific phosphodiesterase 4: 127734768; calcium/calmodulin-dependent 3',5'-cyclic nucleotide phosphodiesterase: 127718799; cGMP-dependent 3',5'-cyclic phosphodiesterase: 127715070; high affinity cAMP-specific and IBMX-insensitive 3',5'-cyclic phosphodiesterase 8: 127736193; cGMP-inhibited 3',5'-cyclic phosphodiesterase A: 127725675.
* GMP => IMP. IMP + Ammonia + NADP+ <=> GMP + NADPH + H+ (R01134, EC 1.7.1.7). Catalysed by GMP reductase: 127700613.
* Guanine => GMP. GMP + Diphosphate <=> Guanine + 5-Phospho-alpha-D-ribose 1-diphosphate (R01229, EC 2.4.2.8). Catalysed by hypoxanthine phosphoribosyltransferase: 127730454.
* GDP => GMP. GDP + H2O <=> GMP + Orthophosphate (R00328, EC 3.6.1.6). Catalysed by ectonucleoside triphosphate diphosphohydrolase 5/6: 127699195; soluble calcium-activated nucleotidase 1: 127709047.
* dGTP => dGMP. dGTP + H2O <=> dGMP + Diphosphate (R01855, EC 3.6.1.-). Catalysed by XTP/dITP diphosphohydrolase: 127733409.
* dGMP <=> Deoxyguanosine. dGMP + H2O <=> Deoxyguanosine + Orthophosphate (R01968, EC 3.1.3.5, 3.1.3.89). Catalysed by 5'-nucleotidase: 127703100, 127709193, 127733300, 127734981; 5'-deoxynucleotidase: 127723766; 5'-nucleotidase: 127725779, 127725963.
* dGMP <=> dGDP. ATP + dGMP <=> ADP + dGDP (R02090, EC 2.7.4.8). Catalysed by guanylate kinase: 127718414.
* N6-Succino-2-amino-2'-deoxyadenylate => dZMP. N6-Succino-2-amino-2'-deoxyadenylate <=> dZMP + Fumarate (R12851, EC 4.3.2.2). Catalysed by adenylosuccinate lyase: 127728390.
* dZMP => dZDP. dZMP + ATP <=> dZDP + ADP (R12852, EC 2.7.4.8). Catalysed by guanylate kinase: 127718414.
* dZDP => dZTP. dZDP + ATP <=> dZTP + ADP (R12853, EC 2.7.4.6). Catalysed by nucleoside-diphosphate kinase: 127726221, 127737942, 127738619.
* Deoxyguanosine <=> Guanine. Deoxyguanosine + Orthophosphate <=> Guanine + 2-Deoxy-D-ribose 1-phosphate (R01969, EC 2.4.2.1). Catalysed by purine-nucleoside phosphorylase: 127701081, 127738610.
* Guanosine 3',5'-bis(diphosphate) <=> GDP. Guanosine 3',5'-bis(diphosphate) + H2O <=> GDP + Diphosphate (R00336, EC 3.1.7.2). Catalysed by guanosine-3',5'-bis(diphosphate) 3'-pyrophosphohydrolase: 127721635.
* GTP => 3',5'-Cyclic GMP. GTP <=> 3',5'-Cyclic GMP + Diphosphate (R00434, EC 4.6.1.1, 4.6.1.2). Catalysed by guanylate cyclase, other: 127704335; adenylate cyclase 5: 127730647; adenylate cyclase 9: 127714109; adenylate cyclase 10: 127737143; guanylate cyclase soluble subunit alpha: 127736649; guanylate cyclase soluble subunit beta: 127709832, 127715356, 127728848, 127735183, 127736664; guanylate cyclase 2F: 127699092; atrial natriuretic peptide receptor 1: 127721559, 127733634; atrial natriuretic peptide receptor 2: 127733868, 127739018.
* 3',5'-Cyclic GMP => GMP. 3',5'-Cyclic GMP + H2O <=> GMP (R01234, EC 3.1.4.17, 3.1.4.35). Catalysed by calcium/calmodulin-dependent 3',5'-cyclic nucleotide phosphodiesterase: 127718799; retinal rod rhodopsin-sensitive cGMP 3',5'-cyclic phosphodiesterase subunit delta: 127719966; high affinity cGMP-specific 3',5'-cyclic phosphodiesterase 9: 127700450, 127719761; cGMP-specific 3',5'-cyclic phosphodiesterase: 127708077; cGMP-specific 3',5'-cyclic phosphodiesterase, invertebrate: 127735773; cGMP-dependent 3',5'-cyclic phosphodiesterase: 127715070; cGMP-inhibited 3',5'-cyclic phosphodiesterase A: 127725675.
* IDP <=> ITP. ATP + IDP <=> ADP + ITP (R00722, EC 2.7.4.6). Catalysed by nucleoside-diphosphate kinase: 127726221, 127737942, 127738619; adenylate/nucleoside-diphosphate kinase: 127725428.
* ITP => IMP. ITP + H2O <=> IMP + Diphosphate (R00720, EC 3.6.1.66). Catalysed by XTP/dITP diphosphohydrolase: 127733409.
* IDP => IMP. IDP + H2O <=> IMP + Orthophosphate (R00961, EC 3.6.1.6). Catalysed by ectonucleoside triphosphate diphosphohydrolase 5/6: 127699195; soluble calcium-activated nucleotidase 1: 127709047.
* ADP-ribose => D-Ribose 5-phosphate. ADP-ribose + H2O <=> AMP + D-Ribose 5-phosphate (R01054, EC 3.6.1.13, 3.6.1.53). Catalysed by manganese-dependent ADP-ribose/CDP-alcohol diphosphatase: 127709056; ADP-ribose diphosphatase / 8-oxo-dGDP phosphatase / ADP-D-ribose pyrophosphorylase: 127720351; ADP-ribose diphosphatase: 127712456.
* alpha-D-Ribose 1-phosphate <=> D-Ribose 5-phosphate (R01057, EC 5.4.2.2, 5.4.2.7). Catalysed by phosphoglucomutase: 127737604; phosphoglucomutase / phosphopentomutase: 127736673.
* XTP => Xanthosine 5'-phosphate. XTP + H2O <=> Xanthosine 5'-phosphate + Diphosphate (R02720, EC 3.6.1.66). Catalysed by XTP/dITP diphosphohydrolase: 127733409.
* dIDP <=> dITP. ATP + dIDP <=> ADP + dITP (R03530, EC 2.7.4.6). Catalysed by nucleoside-diphosphate kinase: 127726221, 127737942, 127738619; adenylate/nucleoside-diphosphate kinase: 127725428.
* dITP => 2'-Deoxyinosine 5'-phosphate. dITP + H2O <=> 2'-Deoxyinosine 5'-phosphate + Diphosphate (R03531, EC 3.6.1.66). Catalysed by XTP/dITP diphosphohydrolase: 127733409.
* Sulfate => Adenylyl sulfate. ATP + Sulfate <=> Diphosphate + Adenylyl sulfate (R00529, EC 2.7.7.4). Catalysed by 3'-phosphoadenosine 5'-phosphosulfate synthase: 127707585.
* Adenylyl sulfate => 3'-Phosphoadenylyl sulfate. ATP + Adenylyl sulfate <=> ADP + 3'-Phosphoadenylyl sulfate (R00509, EC 2.7.1.25). Catalysed by 3'-phosphoadenosine 5'-phosphosulfate synthase: 127707585.

This pathway is Purine metabolism - Mytilus californianus (California mussel).
KEGG pathway mcaf00230
Class: Metabolism > Nucleotide metabolism

[Modules complete in this genome]
* De novo purine biosynthesis, PRPP + glutamine => IMP (M00048)
* Adenine ribonucleotide biosynthesis, IMP => ADP,ATP (M00049)
* Guanine ribonucleotide biosynthesis, IMP => GDP,GTP (M00050)
* Deoxyribonucleotide biosynthesis, ADP/GDP/CDP/UDP => dATP/dGTP/dCTP/dUTP (M00053)
* PRPP biosynthesis, ribose-5P => PRPP (M00005)
* Purine degradation, xanthine => urea (M00546)
* Guanine ribonucleotide degradation, GMP => Urate (M00959)
* Adenine ribonucleotide degradation, AMP => Urate (M00958)
